Organism: Vanilla planifolia
Source: MapMan bin assignment (PLAZA 5.0)

Genes assigned to this bin (4):
HPP92_025629, HPP92_007344, HPP92_028525, HPP92_022232

MapMan bin: Protein homeostasis > ubiquitin-proteasome system > ubiquitin-fold protein conjugation > ubiquitin conjugation (ubiquitylation) > ubiquitin-ligase E3 activities > RING-domain E3 ligase activities > RING-H2-class ligase activities > ubiquitin protein ligase (BRH)
Identifier: 19.2.2.1.4.3.3.8
Parent bin: Protein homeostasis > ubiquitin-proteasome system > ubiquitin-fold protein conjugation > ubiquitin conjugation (ubiquitylation) > ubiquitin-ligase E3 activities > RING-domain E3 ligase activities > RING-H2-class ligase activities
